# Glycine, serine and threonine metabolism - Methanosarcina mazei C16
KEGG pathway mmac00260
Organism: Methanosarcina mazei C16 (Prokaryotes > Archaea > Methanobacteriota > Methanosarcina)
Derived from the reference map by orthology, which does not show that the pathway is active here.
Class: Metabolism > Amino acid metabolism

[Serine biosynthesis, glycerate-3P => serine (module M00020, complete in this genome)]
1. 3-Phospho-D-glycerate <=> 3-Phosphonooxypyruvate. 3-Phospho-D-glycerate + NAD+ <=> 3-Phosphonooxypyruvate + NADH + H+ (R01513, EC 1.1.1.95). Catalysed by D-3-phosphoglycerate dehydrogenase / 2-oxoglutarate reductase: MSMAC_1508.
2. 3-Phosphonooxypyruvate <=> O-Phospho-L-serine. O-Phospho-L-serine + 2-Oxoglutarate <=> 3-Phosphonooxypyruvate + L-Glutamate (R04173, EC 2.6.1.52). Catalysed by phosphoserine aminotransferase: MSMAC_1312.
3. O-Phospho-L-serine => L-Serine. O-Phospho-L-serine + H2O <=> L-Serine + Orthophosphate (R00582, EC 3.1.3.3). Catalysed by phosphoserine phosphatase: MSMAC_0201.

[Threonine biosynthesis, aspartate => homoserine => threonine (module M00018, partly present)]
1. L-Aspartate => 4-Phospho-L-aspartate. ATP + L-Aspartate <=> ADP + 4-Phospho-L-aspartate (R00480, EC 2.7.2.4). Catalysed by aspartate kinase: MSMAC_3267.
2. 4-Phospho-L-aspartate => L-Aspartate 4-semialdehyde. L-Aspartate 4-semialdehyde + Orthophosphate + NADP+ <=> 4-Phospho-L-aspartate + NADPH + H+ (R02291, EC 1.2.1.11). Catalysed by aspartate-semialdehyde dehydrogenase: MSMAC_3071.
3. L-Aspartate 4-semialdehyde <=> L-Homoserine. L-Homoserine + NAD+ <=> L-Aspartate 4-semialdehyde + NADH + H+ (R01773, EC 1.1.1.3). Catalysed by homoserine dehydrogenase: MSMAC_1122. Alternatively: L-Homoserine + NADP+ <=> L-Aspartate 4-semialdehyde + NADPH + H+ (R01775, EC 1.1.1.3). Catalysed by homoserine dehydrogenase: MSMAC_1122.
4. L-Homoserine => O-Phospho-L-homoserine. Reaction R01771. No gene is listed for this step.
5. O-Phospho-L-homoserine => L-Threonine. O-Phospho-L-homoserine + H2O <=> L-Threonine + Orthophosphate (R01466, EC 4.2.3.1). Catalysed by threonine synthase: MSMAC_2377.

[Further reactions]
  Glycine <=> L-Serine. 5,10-Methylenetetrahydrofolate + Glycine + H2O <=> Tetrahydrofolate + L-Serine (R00945, EC 2.1.2.1). Catalysed by glycine hydroxymethyltransferase: MSMAC_0850.
  Betaine aldehyde => Betaine. Betaine aldehyde + NAD+ + H2O <=> Betaine + NADH + 2 H+ (R02565, EC 1.2.1.8). Catalysed by betaine-aldehyde dehydrogenase: MSMAC_0486.
  Betaine aldehyde => Betaine. Betaine aldehyde + NADP+ + H2O <=> Betaine + NADPH + 2 H+ (R02566, EC 1.2.1.8). Catalysed by betaine-aldehyde dehydrogenase: MSMAC_0486.
  L-Serine => L-Tryptophan. L-Serine + Indoleglycerol phosphate <=> L-Tryptophan + D-Glyceraldehyde 3-phosphate + H2O (R02722, EC 4.2.1.20). Catalysed by tryptophan synthase alpha chain: MSMAC_1220; tryptophan synthase beta chain: MSMAC_1221; tryptophan synthase beta chain: MSMAC_0966.
  2-Phospho-D-glycerate <=> 3-Phospho-D-glycerate (R01518, EC 5.4.2.11, 5.4.2.12). Catalysed by 2,3-bisphosphoglycerate-dependent phosphoglycerate mutase: MSMAC_3039; 2,3-bisphosphoglycerate-independent phosphoglycerate mutase: MSMAC_0420; 2,3-bisphosphoglycerate-independent phosphoglycerate mutase: MSMAC_3266.

[Modules complete in this genome]
  Serine biosynthesis, glycerate-3P => serine (M00020)
